Cell cycle organisation > DNA replication > preinitiation > MCM replicative DNA helicase complex > component MCM2
Malus domestica, MapMan bin assignment (PLAZA 5.0)

Identifier: 13.2.1.2.1
Parent bin: Cell cycle organisation > DNA replication > preinitiation > MCM replicative DNA helicase complex

Genes assigned to this bin (2):
- MD16G1144700
- MD13G1134100
